MapMan bin: Protein homeostasis > ubiquitin-proteasome system > ubiquitin-fold protein conjugation > ubiquitin conjugation (ubiquitylation) > ubiquitin-ligase E3 activities > RING-domain E3 ligase activities > RING-H2-class ligase activities
Species: Oryza sativa Kitaake
Database: MapMan bin assignment (PLAZA 5.0)
Identifier: 19.2.2.1.4.3.3
Parent bin: Protein homeostasis > ubiquitin-proteasome system > ubiquitin-fold protein conjugation > ubiquitin conjugation (ubiquitylation) > ubiquitin-ligase E3 activities > RING-domain E3 ligase activities
Child terms with annotated genes: Protein homeostasis > ubiquitin-proteasome system > ubiquitin-fold protein conjugation > ubiquitin conjugation (ubiquitylation) > ubiquitin-ligase E3 activities > RING-domain E3 ligase activities > RING-H2-class ligase activities > ATL-subclass ligase (80); Protein homeostasis > ubiquitin-proteasome system > ubiquitin-fold protein conjugation > ubiquitin conjugation (ubiquitylation) > ubiquitin-ligase E3 activities > RING-domain E3 ligase activities > RING-H2-class ligase activities > BTL-subclass ligase (12); Protein homeostasis > ubiquitin-proteasome system > ubiquitin-fold protein conjugation > ubiquitin conjugation (ubiquitylation) > ubiquitin-ligase E3 activities > RING-domain E3 ligase activities > RING-H2-class ligase activities > CTL-subclass ligase (16); Protein homeostasis > ubiquitin-proteasome system > ubiquitin-fold protein conjugation > ubiquitin conjugation (ubiquitylation) > ubiquitin-ligase E3 activities > RING-domain E3 ligase activities > RING-H2-class ligase activities > ubiquitin protein ligase (BRIZ) (2); Protein homeostasis > ubiquitin-proteasome system > ubiquitin-fold protein conjugation > ubiquitin conjugation (ubiquitylation) > ubiquitin-ligase E3 activities > RING-domain E3 ligase activities > RING-H2-class ligase activities > ubiquitin protein ligase (RIN) (1); Protein homeostasis > ubiquitin-proteasome system > ubiquitin-fold protein conjugation > ubiquitin conjugation (ubiquitylation) > ubiquitin-ligase E3 activities > RING-domain E3 ligase activities > RING-H2-class ligase activities > ubiquitin protein ligase (RFI2) (4); Protein homeostasis > ubiquitin-proteasome system > ubiquitin-fold protein conjugation > ubiquitin conjugation (ubiquitylation) > ubiquitin-ligase E3 activities > RING-domain E3 ligase activities > RING-H2-class ligase activities > ubiquitin protein ligase (RIE1) (8); Protein homeostasis > ubiquitin-proteasome system > ubiquitin-fold protein conjugation > ubiquitin conjugation (ubiquitylation) > ubiquitin-ligase E3 activities > RING-domain E3 ligase activities > RING-H2-class ligase activities > ubiquitin protein ligase (BRH) (2)

Protein homeostasis > ubiquitin-proteasome system > ubiquitin-fold protein conjugation > ubiquitin conjugation (ubiquitylation) > ubiquitin-ligase E3 activities > RING-domain E3 ligase activities > RING-H2-class ligase activities > ATL-subclass ligase (80):
- OsKitaake02g330500
- OsKitaake08g241600
- OsKitaake09g080300
- OsKitaake03g172200
- OsKitaake10g202900
- OsKitaake01g079900
- OsKitaake06g177300
- OsKitaake03g207400
- OsKitaake02g290400
- OsKitaake01g079500
- OsKitaake03g203500
- OsKitaake04g148700
- OsKitaake07g140300
- OsKitaake02g107250
- OsKitaake02g209800
- OsKitaake09g183100
- OsKitaake02g192800
- OsKitaake06g090200
- OsKitaake06g081400
- OsKitaake08g170100
- OsKitaake11g033400
- OsKitaake02g210800
- OsKitaake02g386300
- OsKitaake08g190900
- OsKitaake02g208100
- OsKitaake03g040300
- OsKitaake04g243300
- OsKitaake02g210700
- OsKitaake07g039100
- OsKitaake02g340600
- OsKitaake06g061400
- OsKitaake01g079700
- OsKitaake06g048300
- OsKitaake01g146000
- OsKitaake06g284200
- OsKitaake02g216400
- OsKitaake04g239100
- OsKitaake06g178800
- OsKitaake02g107300
- OsKitaake02g108000
- OsKitaake12g112500
- OsKitaake06g266303
- OsKitaake12g037600
- OsKitaake08g252600
- OsKitaake05g048800
- OsKitaake06g176100
- OsKitaake06g177500
- OsKitaake02g362900
- OsKitaake02g397100
- OsKitaake03g040400
- OsKitaake01g387900
- OsKitaake05g288300
- OsKitaake05g084600
- OsKitaake02g108050
- OsKitaake02g210160
- OsKitaake02g293900
- OsKitaake02g330000
- OsKitaake01g079400
- OsKitaake06g176400
- OsKitaake02g107400
- OsKitaake06g091000
- OsKitaake05g131900
- OsKitaake02g285400
- OsKitaake04g143000
- OsKitaake06g065100
- OsKitaake09g132500
- OsKitaake02g107700
- OsKitaake05g071300
- OsKitaake11g194700
- OsKitaake02g216300
- OsKitaake02g216500
- OsKitaake01g079600
- OsKitaake05g131700
- OsKitaake02g210340
- OsKitaake04g125100
- OsKitaake01g329600
- OsKitaake09g132200
- OsKitaake04g148800
- OsKitaake03g068700
- OsKitaake10g178800

Protein homeostasis > ubiquitin-proteasome system > ubiquitin-fold protein conjugation > ubiquitin conjugation (ubiquitylation) > ubiquitin-ligase E3 activities > RING-domain E3 ligase activities > RING-H2-class ligase activities > BTL-subclass ligase (12):
OsKitaake01g366900, OsKitaake01g490100, OsKitaake03g126100, OsKitaake03g162400, OsKitaake03g178000, OsKitaake03g387700, OsKitaake05g007800, OsKitaake05g214200, OsKitaake06g000400, OsKitaake10g138600, OsKitaake11g010300, OsKitaake12g014100

Protein homeostasis > ubiquitin-proteasome system > ubiquitin-fold protein conjugation > ubiquitin conjugation (ubiquitylation) > ubiquitin-ligase E3 activities > RING-domain E3 ligase activities > RING-H2-class ligase activities > CTL-subclass ligase (16):
OsKitaake01g041800, OsKitaake01g272900, OsKitaake01g287700, OsKitaake03g057901, OsKitaake04g033000, OsKitaake04g251400, OsKitaake04g286300, OsKitaake05g048100, OsKitaake05g251900, OsKitaake05g263900, OsKitaake06g016100, OsKitaake06g266000, OsKitaake08g080900, OsKitaake08g239900, OsKitaake09g170700, OsKitaake09g177500

Protein homeostasis > ubiquitin-proteasome system > ubiquitin-fold protein conjugation > ubiquitin conjugation (ubiquitylation) > ubiquitin-ligase E3 activities > RING-domain E3 ligase activities > RING-H2-class ligase activities > ubiquitin protein ligase (BRIZ) (2):
OsKitaake02g065000, OsKitaake04g285800

Protein homeostasis > ubiquitin-proteasome system > ubiquitin-fold protein conjugation > ubiquitin conjugation (ubiquitylation) > ubiquitin-ligase E3 activities > RING-domain E3 ligase activities > RING-H2-class ligase activities > ubiquitin protein ligase (RIN) (1):
OsKitaake07g142600

Protein homeostasis > ubiquitin-proteasome system > ubiquitin-fold protein conjugation > ubiquitin conjugation (ubiquitylation) > ubiquitin-ligase E3 activities > RING-domain E3 ligase activities > RING-H2-class ligase activities > ubiquitin protein ligase (RFI2) (4):
OsKitaake08g228800, OsKitaake09g161000, OsKitaake05g041700, OsKitaake01g163200

Protein homeostasis > ubiquitin-proteasome system > ubiquitin-fold protein conjugation > ubiquitin conjugation (ubiquitylation) > ubiquitin-ligase E3 activities > RING-domain E3 ligase activities > RING-H2-class ligase activities > ubiquitin protein ligase (RIE1) (8):
- OsKitaake01g055800
- OsKitaake02g284500
- OsKitaake02g324800
- OsKitaake02g361500
- OsKitaake04g229600
- OsKitaake05g055900
- OsKitaake07g133500
- OsKitaake09g053000

Protein homeostasis > ubiquitin-proteasome system > ubiquitin-fold protein conjugation > ubiquitin conjugation (ubiquitylation) > ubiquitin-ligase E3 activities > RING-domain E3 ligase activities > RING-H2-class ligase activities > ubiquitin protein ligase (BRH) (2):
OsKitaake02g287900, OsKitaake04g235500
